A KEGG organism pathway
Organism: Acetobacter ascendens (Prokaryotes > Bacteria > Alphaproteobacteria > Acetobacter)
Derived from the reference map by orthology, which does not show that the pathway is active here.

Reactions:
  L-Tyrosine <=> 3-(4-Hydroxyphenyl)pyruvate. L-Tyrosine + 2-Oxoglutarate <=> 3-(4-Hydroxyphenyl)pyruvate + L-Glutamate (R00734, EC 2.6.1.1, 2.6.1.9). Catalysed by aspartate aminotransferase: A4S02_07925, A4S02_07930; histidinol-phosphate aminotransferase: A4S02_00300.
  3,4-Dihydroxy-L-phenylalanine => Dopamine. 3,4-Dihydroxy-L-phenylalanine <=> Dopamine + CO2 (R02080, EC 4.1.1.28). Catalysed by aromatic-L-amino-acid/L-tryptophan decarboxylase: ubiquinol.
  3,4-Dihydroxyphenylacetaldehyde => 3,4-Dihydroxyphenylacetate. 3,4-Dihydroxyphenylacetaldehyde + NAD+ + H2O <=> 3,4-Dihydroxyphenylacetate + NADH + H+ (R03300, EC 1.2.1.39). Catalysed by phenylacetaldehyde dehydrogenase: A4S02_09410.
  L-Tyrosine => Tyramine. L-Tyrosine <=> Tyramine + CO2 (R00736, EC 4.1.1.28). Catalysed by aromatic-L-amino-acid/L-tryptophan decarboxylase: ubiquinol.
  Tyramine => 4-Hydroxyphenylacetaldehyde. Tyramine + H2O + Oxygen <=> 4-Hydroxyphenylacetaldehyde + Ammonia + Hydrogen peroxide (R02382, EC 1.4.3.4). Catalysed by monoamine oxidase: A4S02_06135.
  4-Hydroxyphenylacetaldehyde <=> 4-Hydroxyphenylacetate. 4-Hydroxyphenylacetaldehyde + NAD+ + H2O <=> 4-Hydroxyphenylacetate + NADH + H+ (R02695, EC 1.2.1.39). Catalysed by phenylacetaldehyde dehydrogenase: A4S02_09410.
  Succinate semialdehyde => Succinate. Succinate semialdehyde + NAD+ + H2O <=> Succinate + NADH + H+ (R00713, EC 1.2.1.16). Catalysed by succinate-semialdehyde dehydrogenase / glutarate-semialdehyde dehydrogenase: A4S02_00555, A4S02_02125, A4S02_08245, A4S02_09110, A4S02_12320.
  Succinate semialdehyde => Succinate. Succinate semialdehyde + NADP+ + H2O <=> Succinate + NADPH + H+ (R00714, EC 1.2.1.16, 1.2.1.79). Catalysed by succinate-semialdehyde dehydrogenase / glutarate-semialdehyde dehydrogenase: A4S02_00555, A4S02_02125, A4S02_08245, A4S02_09110, A4S02_12320.
  Dopamine => 3,4-Dihydroxyphenylacetaldehyde. Dopamine + H2O + Oxygen <=> 3,4-Dihydroxyphenylacetaldehyde + Ammonia + Hydrogen peroxide (R04300, EC 1.4.3.4). Catalysed by monoamine oxidase: A4S02_06135.
  3-Methoxytyramine => 3-Methoxy-4-hydroxyphenylacetaldehyde. 3-Methoxytyramine + H2O + Oxygen <=> 3-Methoxy-4-hydroxyphenylacetaldehyde + Hydrogen peroxide + Ammonia (R04890, EC 1.4.3.4). Catalysed by monoamine oxidase: A4S02_06135.
  L-Noradrenaline => 3,4-Dihydroxymandelaldehyde. L-Noradrenaline + H2O + Oxygen <=> 3,4-Dihydroxymandelaldehyde + Ammonia + Hydrogen peroxide (R02532, EC 1.4.3.4). Catalysed by monoamine oxidase: A4S02_06135.
  L-Normetanephrine => 3-Methoxy-4-hydroxyphenylglycolaldehyde. L-Normetanephrine + H2O + Oxygen <=> 3-Methoxy-4-hydroxyphenylglycolaldehyde + Ammonia + Hydrogen peroxide (R04893, EC 1.4.3.4). Catalysed by monoamine oxidase: A4S02_06135.
  L-Adrenaline => 3,4-Dihydroxymandelaldehyde. L-Adrenaline + H2O + Oxygen <=> 3,4-Dihydroxymandelaldehyde + Methylamine + Hydrogen peroxide (R02919, EC 1.4.3.4). Catalysed by monoamine oxidase: A4S02_06135.
  L-Metanephrine => 3-Methoxy-4-hydroxyphenylglycolaldehyde. L-Metanephrine + H2O + Oxygen <=> 3-Methoxy-4-hydroxyphenylglycolaldehyde + Hydrogen peroxide + Methylamine (R04894, EC 1.4.3.4). Catalysed by monoamine oxidase: A4S02_06135.
  3,4-Dihydroxyphenylethyleneglycol <=> 3,4-Dihydroxymandelaldehyde. 3,4-Dihydroxyphenylethyleneglycol + NAD+ <=> 3,4-Dihydroxymandelaldehyde + NADH + H+ (R04880, EC 1.1.1.1). Catalysed by S-(hydroxymethyl)glutathione dehydrogenase / alcohol dehydrogenase: A4S02_04325; alcohol dehydrogenase, propanol-preferring: A4S02_02245, A4S02_12325.

Other genes on the map:
  A4S02_03500: cytochrome

Name of this pathway: Tyrosine metabolism - Acetobacter ascendens
KEGG pathway aasc00350
Class: Metabolism > Amino acid metabolism
